# Benzoate degradation - Aliarcobacter trophiarum
KEGG pathway atp00362
Organism: Aliarcobacter trophiarum (Prokaryotes > Bacteria > Campylobacterota > Aliarcobacter)
Genes are placed on KEGG's reference pathway by orthology. The organism may not use every step.
Class: Metabolism > Xenobiotics biodegradation and metabolism

Reactions
  4-Hydroxy-2-oxopentanoate => Acetaldehyde + Pyruvate. Acetaldehyde + Pyruvate <=> 4-Hydroxy-2-oxopentanoate (R00750, EC 4.1.3.39). Catalysed by 4-hydroxy 2-oxovalerate aldolase: ATR_1318.
  2-Hydroxymuconate <=> gamma-Oxalocrotonate (R03966, EC 5.3.2.6). Catalysed by 4-oxalocrotonate tautomerase: ATR_1071.
